Organism: Acidianus sulfidivorans JP7. Proteins placed by automatic annotation (unreviewed entries).

Member: geranylgeranylglycerol-phosphate geranylgeranyltransferase (EC 2.5.1.42). Genes: DFR86_08570 (A0A2U9INK8)
  sn-3-O-(geranylgeranyl)glycerol 1-phosphate + (2E,6E,10E)-geranylgeranyl diphosphate = 2,3-bis-O-(geranylgeranyl)-sn-glycerol 1-phosphate + diphosphate [RHEA:18109]
Member: sn-glycerol-1-phosphate dehydrogenase (EC 1.1.1.261). Genes: egsA (DFR86_07220, A0A2U9IMX4)
  sn-glycerol 1-phosphate + NAD(+) = dihydroxyacetone phosphate + NADH + H(+) [RHEA:21412]
  sn-glycerol 1-phosphate + NADP(+) = dihydroxyacetone phosphate + NADPH + H(+) [RHEA:21416]
Member: phosphoglycerol geranylgeranyltransferase (EC 2.5.1.41). Genes: DFR86_06445 (A0A2U9IMI7)
  sn-glycerol 1-phosphate + (2E,6E,10E)-geranylgeranyl diphosphate = sn-3-O-(geranylgeranyl)glycerol 1-phosphate + diphosphate [RHEA:23404]
Member: CDP-2,3-bis-(O-geranylgeranyl)-sn-glycerol synthase (EC 2.7.7.67). Genes: carS (DFR86_05365, A0A2U9IM07)
  2,3-bis-O-(geranylgeranyl)-sn-glycerol 1-phosphate + CTP + H(+) = CDP-2,3-bis-O-(geranylgeranyl)-sn-glycerol + diphosphate [RHEA:25690]

Pathway: glycerophospholipid metabolism (membrane lipid metabolism) in Acidianus sulfidivorans JP7.
